4-aminobutanoate degradation in Trematosphaeria pertusa

Class: Amino-acid degradation. Proteins placed by automatic annotation (unreviewed entries).

Member: succinate-semialdehyde dehydrogenase (NAD(+)) (EC 1.2.1.24); succinate-semialdehyde dehydrogenase [NAD(P)(+)] (EC 1.2.1.16); succinate-semialdehyde dehydrogenase (NADP(+)) (EC 1.2.1.79). Genes: BU26DRAFT_600576 (A0A6A6J0N4)
  succinate semialdehyde + NAD(+) + H2O = succinate + NADH + 2 H(+) [RHEA:13217]
  succinate semialdehyde + NADP(+) + H2O = succinate + NADPH + 2 H(+) [RHEA:13213]
